Organism: Acer truncatum
Source: MapMan bin assignment (PLAZA 5.0)

Genes assigned to this bin (1):
- Atru.chr8.2622

MapMan bin: Cell wall organisation > cell wall proteins > hydroxyproline-rich glycoprotein activities > extensin activities > extensin glycosylation > extensin beta-1,3-arabinofuranosyltransferase (XEG113)
Identifier: 21.4.1.3.3.3
Parent bin: Cell wall organisation > cell wall proteins > hydroxyproline-rich glycoprotein activities > extensin activities > extensin glycosylation
